# Aminopropylcadaverine Biosynthesis (PW491971)

Organism: Eikenella corrodens ATCC 23834
Category: Metabolic
Propagated by homology from PW002039

## Description
Aminopropylcadaverine, a polyamine, is the final product of aminopropylcadaverine biosynthesis pathway. Polyamines are involved in protein synthesis, DNA and RNA related processes, as well as the facilitation of cell stress resistance and membrane integrity; therefore polyamines are essential for cell growth. In this pathway, L-lysine is produced by lysine biosynthesis, then lysine decarboxylase will convert L-lysine into cadaverine. In the final step, spermidine synthase will catalyze cadaverine and decarboxy-SAM to aminopropylcadaverine as well as 5'-Methylthioadenosine.

## Proteins
8-amino-7-oxononanoate synthase

## Genes in the diagram
speE

## Compounds and other labels in the diagram
5'-Methylthioadenosine; Aminopropylcadaverine; Cadaverine; Carbon dioxide; Decarboxy-SAM; Hydrogen Ion; L-Lysine